L-kynurenine degradation in Pigmentiphaga aceris

Class: Amino-acid degradation. Proteins placed by automatic annotation (unreviewed entries).

Sub-pathway: L-alanine and anthranilate from L-kynurenine
Step 1 of 1: kynureninase (EC 3.7.1.3). Genes: kynU (FXN63_08180, A0A5C0AYB6)
  3-hydroxy-L-kynurenine + H2O = 3-hydroxyanthranilate + L-alanine + H(+) [RHEA:25143]
  L-kynurenine + H2O = anthranilate + L-alanine + H(+) [RHEA:16813]
